MapMan bin: Coenzyme metabolism > FMN/FAD biosynthesis > ribitol kinase
Species: Fragaria vesca
Database: MapMan bin assignment (PLAZA 5.0)
Identifier: 7.10.1
Parent bin: Coenzyme metabolism > FMN/FAD biosynthesis

Genes assigned to this bin (1):
- FvH4_4g09080
